Transport, extracellular in Nocardiopsis halotolerans DSM 44410
Subsystem of EMBL GEMs Nocardiopsis halotolerans DSM 44410, a genome-scale metabolic model of Nocardiopsis halotolerans DSM 44410. It holds 37 reactions and 26 genes.
The model file names no subsystems; reactions are grouped by the subsystem or pathway that their identifiers have in BiGG, VMH, KEGG or MetaCyc, so a group may be only a fragment of its pathway.

1. 4 aminobutyrate reversible transport in via proton symport (ABUTt2r)
   4-Aminobutanoate [extracellular space] + H+ [extracellular space] <-> 4-Aminobutanoate [cytosol] + H+ [cytosol]
   Genes: WP_017568875.1

2. Acetaldehyde reversible transport (ACALDt)
   Acetaldehyde [extracellular space] <-> Acetaldehyde [cytosol]
   Genes: none (spontaneous)

3. L alanine reversible transport via proton symport (ALAt2r)
   L-Alanine [extracellular space] + H+ [extracellular space] <-> L-Alanine [cytosol] + H+ [cytosol]
   Genes: WP_017571530.1

4. D arabinose reversible transport (ARAB_Dt)
   D Arabinose [extracellular space] <-> D Arabinose [cytosol]

5. ARGtiDF (ARGt5r)
   L-Arginine [extracellular space] <-> L-Arginine [cytosol]
   Genes: WP_026122706.1

6. Benzoate transport (diffusion) (BZt)
   Benzoate [extracellular space] <-> Benzoate [cytosol]
   Genes: none (spontaneous)

7. Choline transport via proton symport (CHLt2)
   Choline [extracellular space] + H+ [extracellular space] <-> Choline [cytosol] + H+ [cytosol]
   Genes: WP_026122593.1

8. CO2 transporter via diffusion (CO2t)
   CO2 [extracellular space] <-> CO2 [cytosol]
   Genes: none (spontaneous)

9. Deoxyadenosine transport in via proton symport (DADNt2)
   Deoxyadenosine [extracellular space] + H+ [extracellular space] -> Deoxyadenosine [cytosol] + H+ [cytosol]
   Genes: WP_017573163.1 or WP_017573179.1

10. Deoxycytidine transport in via proton symport (DCYTt2)
   Deoxycytidine [extracellular space] + H+ [extracellular space] -> Deoxycytidine [cytosol] + H+ [cytosol]
   Genes: WP_017573163.1

11. D lactate transport via proton symport (D_LACt2)
   H+ [extracellular space] + D-Lactate [extracellular space] <-> H+ [cytosol] + D-Lactate [cytosol]
   Genes: WP_017570748.1

12. Deoxyribose transport via ABC system (DRIBabc)
   ATP [cytosol] + H2O [cytosol] + Deoxyribose [extracellular space] -> ADP [cytosol] + H+ [cytosol] + Phosphate [cytosol] + Deoxyribose [cytosol]

13. Deoxyuridine transport in via proton symport (DURIt2)
   Deoxyuridine [extracellular space] + H+ [extracellular space] -> Deoxyuridine [cytosol] + H+ [cytosol]
   Genes: WP_017573163.1

14. Glycolate transport via proton symport, reversible (GLYCLTt2r)
   Glycolate [extracellular space] + H+ [extracellular space] <-> Glycolate [cytosol] + H+ [cytosol]
   Genes: WP_017570748.1

15. Glycerol transport via channel (GLYCt)
   Glycerol [cytosol] <-> Glycerol [extracellular space]
   Genes: WP_017571920.1

16. Guanosine transport in via proton symport (GSNt2)
   Guanosine [extracellular space] + H+ [extracellular space] -> Guanosine [cytosol] + H+ [cytosol]
   Genes: WP_017573179.1

17. Guanine reversible transport via proton symport (GUAt2r)
   Guanine [extracellular space] + H+ [extracellular space] -> Guanine [cytosol] + H+ [cytosol]
   Genes: WP_017572460.1

18. H2O transport via diffusion (H2Ot)
   H2O [extracellular space] <-> H2O [cytosol]
   Genes: none (spontaneous)

19. H2St
   Hydrogen sulfide [extracellular space] <-> Hydrogen sulfide [cytosol]
   Genes: none (spontaneous)

20. Hypoxanthine reversible transport via proton symport (HXANt2r)
   H+ [extracellular space] + Hypoxanthine [extracellular space] -> H+ [cytosol] + Hypoxanthine [cytosol]
   Genes: WP_017572460.1

21. L-idonate transport via proton symport, reversible (IDONt2r), EC 3.6.3
   H+ [extracellular space] + L-Idonate [extracellular space] <-> H+ [cytosol] + L-Idonate [cytosol]
   Genes: WP_017571239.1

22. Potassium reversible transport  via proton symport (Kt2r)
   H+ [extracellular space] + Potassium [extracellular space] -> H+ [cytosol] + Potassium [cytosol]
   Genes: WP_017570000.1 or WP_083922483.1 or (WP_017570000.1 and WP_026123019.1)

23. L lactate reversible transport via proton symport (L_LACt2r)
   H+ [extracellular space] + L-Lactate [extracellular space] <-> H+ [cytosol] + L-Lactate [cytosol]
   Genes: WP_017570748.1

24. LYStiDF (LYSt5r)
   L-Lysine [extracellular space] <-> L-Lysine [cytosol]
   Genes: WP_026122706.1

25. Maltotetraose transport via ABC system (MALTTTRabc), EC 3.6.3
   ATP [cytosol] + H2O [cytosol] + Maltotetraose [extracellular space] -> ADP [cytosol] + H+ [cytosol] + Maltotetraose [cytosol] + Phosphate [cytosol]
   Genes: WP_017569239.1 and WP_017571705.1 and WP_026122673.1

26. Sodium proton antiporter  HNA is 11 (NAt3_1)
   Sodium [cytosol] + H+ [extracellular space] -> H+ [cytosol] + Sodium [extracellular space]
   Genes: WP_017569444.1 or WP_017569445.1 or WP_017569448.1 or WP_017570942.1 or WP_026122286.1 or WP_026122808.1

27. Ammonia reversible transport (NH4t)
   Ammonium [extracellular space] <-> Ammonium [cytosol]
   Genes: WP_017570641.1 (can also be spontaneous)

28. NO transport (diffusion) (NOt)
   Nitric oxide [extracellular space] <-> Nitric oxide [cytosol]

29. O2 transport  diffusion (O2t)
   O2 [extracellular space] <-> O2 [cytosol]
   Genes: none (spontaneous)

30. Phosphate reversible transport via symport (PIt2r)
   H+ [extracellular space] + Phosphate [extracellular space] <-> H+ [cytosol] + Phosphate [cytosol]
   Genes: WP_017571142.1

31. Pantothenate reversible transport via proton symport (PNTOt2)
   H+ [extracellular space] + (R)-Pantothenate [extracellular space] <-> H+ [cytosol] + (R)-Pantothenate [cytosol]
   Genes: WP_017573594.1

32. L proline reversible transport via proton symport (PROt2r)
   H+ [extracellular space] + L-Proline [extracellular space] <-> H+ [cytosol] + L-Proline [cytosol]
   Genes: WP_017571053.1

33. Na+/Proline-L symporter (PROt4)
   Sodium [extracellular space] + L-Proline [extracellular space] -> Sodium [cytosol] + L-Proline [cytosol]
   Genes: WP_017571053.1

34. Uridine transport in via proton symport (URIt2)
   H+ [extracellular space] + Uridine [extracellular space] -> H+ [cytosol] + Uridine [cytosol]
   Genes: WP_017573163.1

35. Xanthosine transport in via proton symport (XTSNt2)
   H+ [extracellular space] + Xanthosine [extracellular space] <-> H+ [cytosol] + Xanthosine [cytosol]
   Genes: WP_017573179.1

36. Ornithine transport via diffusion (ORNt)
   Ornithine [extracellular space] <-> Ornithine [cytosol]
   Genes: WP_026122706.1

37. Putrescine/ornithine antiporter (PTRCORNt7)
   Ornithine [cytosol] + Putrescine [extracellular space] <-> Putrescine [cytosol] + Ornithine [extracellular space]